Methionine biosynthesis in Halomicrobium mukohataei DSM 12286

Genome GCF_000023965.1 (Euryarchaeota); 5 of 10 orthologous groups present.

- ThrA, Homoserine dehydrogenase (COG0460; EC 1.1.1.3): HMUK_RS02295 (WP_012808025.1, 317 aa)
- MET2, Homoserine O-acetyltransferase (COG2021; EC 2.3.1.31): HMUK_RS05235 (WP_015762070.1, 403 aa)
- MET17, O-acetylhomoserine sulfhydrylase (COG2873; EC 2.5.1.49): HMUK_RS03900 (WP_015761798.1, 430 aa), HMUK_RS05230 (WP_049940745.1, 430 aa)
- MetE, Methionine synthase II (cobalamin-independent) (COG0620; EC 2.1.1.14): HMUK_RS12920 (WP_015763615.1, 355 aa), HMUK_RS12925 (WP_015763616.1, 331 aa)
- MetK2, Archaeal S-adenosylmethionine synthetase (COG1812; EC 2.5.1.6): HMUK_RS11115 (WP_015763260.1, 400 aa)
Not found in this genome: MetA (COG1897), MetC (COG0626), MetH1 (COG0646), MetH2 (COG1410), MetK (COG0192)
